One subsystem of EMBL GEMs Amphritea atlantica DSM 18887, a genome-scale metabolic model of Amphritea atlantica DSM 18887: 11 reactions and 18 genes.
The model file names no subsystems; reactions are grouped by the subsystem or pathway that their identifiers have in BiGG, VMH, KEGG or MetaCyc, so a group may be only a fragment of its pathway.

- Acetate + ATP <=> Acetyl phosphate + ADP in the cytosol. Acetate kinase (EC 2.7.2.15), encoded by WP_091359986.1.
- Acetyl-CoA + Phosphate <=> Acetyl phosphate + CoA in the cytosol. Phosphotransacetylase (EC 2.3.1.8), encoded by WP_091356850.1 or WP_091359984.1.
- Acetate + ATP + CoA => Acetyl-CoA + AMP + Diphosphate in the cytosol. Acetyl-CoA synthetase (EC 6.2.1.1), encoded by WP_091361443.1.
- Acetaldehyde + CoA + NAD+ <=> Acetyl-CoA + H+ + NADH in the cytosol. Acetaldehyde dehydrogenase (acetylating) (EC 1.2.1.10), encoded by WP_091352256.1 or WP_091360845.1 or WP_091361504.1.
- Acetol + H+ + NADPH => (S)-Propane-1,2-diol + NADP+ in the cytosol. Aldose reductase (acetol), no gene assigned.
- FAD + L-Malate => FADH2 + Oxaloacetate in the cytosol. (S)-Malate:(acceptor) oxidoreductase (EC 1.1.5.4), encoded by WP_091353279.1.
- H+ + Oxaloacetate => CO2 + Pyruvate in the cytosol. Oxaloacetate decarboxylase (EC 4.1.1.3), encoded by WP_091356704.1 or WP_091359010.1 or (WP_091360502.1 and WP_091360504.1 and WP_091360506.1).
- CoA + 2 Flavodoxin semi oxidized + Pyruvate => Acetyl-CoA + CO2 + 2 Flavodoxin reduced + H+ in the cytosol. Pyruvate synthase, encoded by WP_091358560.1.
- L-Lactate <=> D-Lactate in the cytosol. Lactate racemase (EC 5.1.2.1), no gene assigned.
- Acetaldehyde + H+ + NADH => Ethanol + NAD+ in the cytosol. Alcohol dehydrogenase  reverse rxn  acetaldehyde   ethanol (EC 1.1.1.71), encoded by WP_091357638.1.
- Ethanol + NAD+ <=> Acetaldehyde + H+ + NADH in the cytosol. Alcohol dehydrogenase (ethanol) (EC 1.1.1.71), encoded by WP_091353302.1 or WP_091356069.1 or WP_091357638.1 or WP_091360231.1.

Genes: WP_091352256.1, WP_091360845.1, WP_091361504.1, WP_091359986.1, WP_091361443.1, WP_091357638.1, WP_091353302.1, WP_091356069.1, WP_091360231.1, WP_091353279.1, WP_091356704.1, WP_091359010.1, WP_091360502.1, WP_091360504.1, WP_091360506.1, WP_091358560.1, WP_091356850.1, WP_091359984.1

Subsystem: Pyruvate metabolism